One subsystem of AGORA2 Klebsiella aerogenes G7, a genome-scale metabolic model of Klebsiella aerogenes G7, version 2.01: 9 reactions and 9 genes.
Reactions are grouped by the subsystem they have in other AGORA2 strains.

- Fe2+ + Protoporphyrin => 2 proton + Protoheme in the cytoplasm. Ferrochelatase, Cytosol, encoded by Klebsiella_aerogenes_G7__.RAST.CDS.2801.
- Farnesyl diphosphate + Water + Protoheme => Heme O + Diphosphate in the cytoplasm. Heme O synthase (EC 2.5.1.-), encoded by Klebsiella_aerogenes_G7__.RAST.CDS.2859.
- L-Glutamate 1-semialdehyde <=> 5-Amino-4-oxopentanoate in the cytoplasm. glutamate-1-semialdehyde aminotransferase (EC 5.4.3.8), encoded by Klebsiella_aerogenes_G7__.RAST.CDS.3087.
- 2 5-Amino-4-oxopentanoate => 2 Water + proton + Porphobilinogen in the cytoplasm. Porphobilinogen Synthase (EC 4.2.1.24), encoded by Klebsiella_aerogenes_G7__.RAST.CDS.613 or Klebsiella_aerogenes_G7__.RAST.CDS.2939.
- Water + 4 Porphobilinogen => Hydroxymethylbilane + 4 Ammonium in the cytoplasm. Hydroxymethylbilane Synthase (EC 2.5.1.61, 4.3.1.8), encoded by Klebsiella_aerogenes_G7__.RAST.CDS.3921.
- Hydroxymethylbilane => Water + Uroporphyrinogen III in the cytoplasm. Uroporphyrinogen-Iii Synthase (EC 4.2.1.75), encoded by Klebsiella_aerogenes_G7__.RAST.CDS.3922.
- 4 proton + Uroporphyrinogen III => 4 Carbon dioxide + Coproporphyrinogen III in the cytoplasm. Uroporphyrinogen Decarboxylase (Uroporphyrinogen Iii) (EC 4.1.1.37), encoded by Klebsiella_aerogenes_G7__.RAST.CDS.3771.
- Coproporphyrinogen III + 2 proton + O2 => 2 Carbon dioxide + 2 Water + Protoporphyrinogen IX in the cytoplasm. Coproporphyrinogen Oxidase (O2 Required) (EC 1.3.3.3), encoded by Klebsiella_aerogenes_G7__.RAST.CDS.61.
- UroporphyrinogenI + 4 proton => 4 Carbon dioxide + Coproporphyrinogen I in the cytoplasm. uroporphyrinogen decarboxylase (uroporphyrinogen I) (EC 4.1.1.37), encoded by Klebsiella_aerogenes_G7__.RAST.CDS.3771.

Subsystem: Heme synthesis